# Biosynthesis of siderophore group nonribosomal peptides - Dermatophilus congolensis
KEGG pathway dco01053
Organism: Dermatophilus congolensis (Prokaryotes > Bacteria > Actinomycetota > Dermatophilus)
Derived from the reference map by orthology, which does not show that the pathway is active here.
Class: Metabolism > Metabolism of terpenoids and polyketides

Reactions:
  Chorismate <=> Isochorismate (R01717, EC 5.4.4.2). Catalysed by menaquinone-specific isochorismate synthase: dhbC (SAMEA4475696_2135).

Other genes on the map:
  mbtB_3 (SAMEA4475696_1592): Phenyloxazoline synthase MbtB [K12240; EC 6.2.1.69]
